L-proline biosynthesis in Bursaphelenchus xylophilus

Class: Amino-acid biosynthesis. Proteins placed by automatic annotation (unreviewed entries).

Sub-pathway: L-glutamate 5-semialdehyde from L-glutamate
Step 2 of 2: glutamate-5-semialdehyde dehydrogenase (EC 1.2.1.41); glutamate 5-kinase (EC 2.7.2.11). Genes: BXYJ_LOCUS6971 (A0A1I7S088)
  L-glutamate 5-semialdehyde + phosphate + NADP(+) = L-glutamyl 5-phosphate + NADPH + H(+) [RHEA:19541]
  L-glutamate + ATP = L-glutamyl 5-phosphate + ADP [RHEA:14877]

Sub-pathway: L-proline from L-glutamate 5-semialdehyde
Step 1 of 1: pyrroline-5-carboxylate reductase (EC 1.5.1.2). Genes: BXYJ_LOCUS9403 (A0A1I7S3L6)
  L-proline + NADP(+) = (S)-1-pyrroline-5-carboxylate + NADPH + 2 H(+) [RHEA:14109]
Step 1 of 1: pyrroline-5-carboxylate reductase (EC 1.5.1.2). Genes: BXYJ_LOCUS13727 (A0A1I7RJL8)
  L-proline + NADP(+) = (S)-1-pyrroline-5-carboxylate + NADPH + 2 H(+) [RHEA:14109]
  L-proline + NAD(+) = (S)-1-pyrroline-5-carboxylate + NADH + 2 H(+) [RHEA:14105]
